A KEGG organism pathway
Organism: Pelagovum pacificum (Prokaryotes > Bacteria > Alphaproteobacteria > Pelagovum)
Genes are placed on KEGG's reference pathway by orthology. The organism may not use every step.

## Reactions
* Anthraniloyl-CoA => 2-Methylquinolin-4-ol. Anthraniloyl-CoA + 2 Malonyl-CoA <=> 2-Methylquinolin-4-ol + 3 CO2 + 3 CoA (R12049, EC 2.3.1.-). Catalysed by acyl carrier protein: I8N54_09980, I8N54_10440.
* O-Phospho-L-serine => N-[(2S)-2-Amino-2-carboxyethyl]-L-glutamate. O-Phospho-L-serine + L-Glutamate <=> N-[(2S)-2-Amino-2-carboxyethyl]-L-glutamate + Orthophosphate (R11705, EC 2.5.1.140). Catalysed by N-(2-amino-2-carboxyethyl)-L-glutamate synthase: sbnA (I8N54_11480).

The pathway described above: Biosynthesis of various antibiotics - Pelagovum pacificum
KEGG pathway ppaf00998
Class: Metabolism > Biosynthesis of other secondary metabolites
